gibberellin biosynthesis II (early C-3 hydroxylation)

Organism: Quercus lobata
Source: ValleyoakCyc enzyme list, placed on PMN pathways by enzyme name (computationally predicted pathway/genome database)

Reactions in order:
1. gibberellin A12 + 2-oxoglutarate + dioxygen => gibberellin A14 + succinate + CO2 (EC 1.14.11; RXN-6544)
   no enzyme is linked to this step in the database
2. gibberellin A14 + dioxygen + 2-oxoglutarate => gibberellin A37 + CO2 + succinate (EC 1.14.11; RXN-7589)
   enzyme: (gibberellin-14), 2-oxoglutarate:oxygen oxidoreductase, encoded by QL11P038715, QL11P038914, QL11P038937, QL11P040219
3. gibberellin A15 (open lactone form) + 2-oxoglutarate + dioxygen => gibberellin A37 + succinate + CO2 (EC 1.14.11; RXN-6522)
   no enzyme is linked to this step in the database
4. gibberellin A37 + 2-oxoglutarate + dioxygen => gibberellin A36 + succinate + CO2 + H2O (EC 1.14.11; RXN-7590)
   no enzyme is linked to this step in the database
   follows step 2
5. gibberellin A36 + dioxygen + 2-oxoglutarate + NADP+ => gibberellin A4 + succinate + 2 CO2 + NADPH (EC 1.14.11; RXN-7591)
   enzyme: (gibberellin-36), 2-oxoglutarate:oxygen oxidoreductase, encoded by QL11P038715, QL11P038914, QL11P038937, QL11P040219

Genes (4): QL11P038715, QL11P038914, QL11P038937, QL11P040219

Identifier: PWY-5036
Pathway class: Gibberellin biosynthesis
Linked pathways: gibberellin A15 (open lactone form) -> gibberellin biosynthesis I (non C-3, non C-13 hydroxylation); gibberellin A12 -> GA12 biosynthesis
Evidence in the reference record: experimental
References: PMID 2236013

Summary (from the reference record of this pathway):
General information: At the time of this review, 136 fully characterized gibberellins (starting with GA1 [PMID 5638147]) have been identified in more than a hundred vascular plant species, seven bacteria and seven fungi [PMID 11986764]. Of these gibberellins only a few have biological activity. Many of the GAs identified early in the history of the discovery of these hormones are the ones which possess the highest biological activity. These include GA1, GA3, GA4, GA5, GA6 and GA7. GA1 is the most active GA for stem elongation in Zea mays and Pisum sativum, while GA4 is the most active GA in Cucurbitaceae and in Arabidopsis thaliana. GA3 (gibberellic acid), on the other hand, has been identified in more than 40 plants and is the major GA in the fungus Gibberella fujikuroi. GA3 is used commercially to promote seed germination, stem elongation and fruit growth. In Lolium, GA5 and GA6 have been shown to enhance flowering, whilst GA1 and GA4 enhanced stem elongation [PMID 12475622]. Gibberellins are diterpenes which, in higher plants, are synthesized in the plastids from glyceraldehyde-3-phosphate and pyruvate via the isopentenyl diphosphate (IPP). They all have either 19 or 20 carbon units grouped into either four or five ring systems (see C20 skeleton and C19 skeleton, respectively). The fifth ring is a lactone ring. GAs containing a tetracyclic ent-gibberellane structure (C20 skeleton) are called C20-GAs, whereas GAs containing a pentacyclic 20-nor-ent-gibberellane structure (C19 skeleton) are called C19-GAs. C20-GAs do not usually have biological activity but can be metabolized to active C19-GAs (note that not all C19-GAs are bioactive). Gibberellins are believed to be synthesized in young tissues of the shoot and also the developing seed. It is uncertain whether young root tissues also produce gibberellins. There is also some evidence that leaves may be the source of some biosynthesis. Active gibberellins show many physiological effects, each depending on the type of gibberellin present as well as the species of plant. Some of the physiological processes stimulated by gibberellins are: i) stimulation of stem elongation by stimulating cell division and elongation, ii) stimulation of bolting/flowering in response to long days, iii) interruption of seed dormancy in plants requiring stratification or light to induce germination, iv) stimulation of enzyme production (α-amylases) in germinating cereal grains for mobilization of seed reserves, v) induction of maleness in dioecious flowers (sex expression), vi) parthenocarpic (seedless) fruit development, and vii) delay of senescence in leaves and citrus fruits. Certain commercial chemicals which are used to stunt growth do so in part because they block the synthesis of gibberellins. Some of these chemicals are phosphon D, amo-1618, cycocel, ancymidol and paclobutrazol (more inhibitors of GA biosynthesis can be found in ). During active growth, the plant will maintain gibberellin homeostasis by metabolizing most gibberellins by rapid hydroxylation to inactive conjugates. Active gibberellin A3 is degraded much slower which helps to explain the symptoms observed in the disease bakanae caused by the rice pathogen Gibberella fujikuroi. This pathogen produces large amounts of GA3 which it secretes. Inactive conjugates might be stored or translocated via the phloem and xylem before their release (activation) at the proper time and in the proper tissue. This pathway: GA12, the first true gibberellin is synthesized in plastids (see GA12 biosynthesis). It is then further oxidized in the cytosol to a wide range of gibberellins. Depending on the sequence of hydroxylation at the 3β- and 13-positions, parallel pathways branch from GA12 to the C19-GAs, the number and prevalence of these branch pathways varying from species to species. The presence of the early C3-hydroxylation branch pathway, a pathway originating from GA12 and leading to the hydroxylated C19 GA4 via formation of GA14 has been demonstrated in particular in the developing seedlings and endosperm of the pumpkin Cucurbita maxima [PMID 6126862, 9286114]. It was also shown that GA15 could be the subject of C3-hydroxylation, thereby linking the C-3 hydroxylation pathway to the gibberellin biosynthesis I (non C-3, non C-13 hydroxylation). Enzymes: The reactions of this pathway are catalyzed by 2-oxoglutarate-dependent dioxygenases. The first enzyme, gibberellin 3β-hydroxylase catalyzes the hydroxylation of the C-3 carbon of GA12 or GA15. These enzymes generally have broad spectrum of substrates and do not therefore specifically catalyze the early C-3 hydroxylation but also the 3β-hydroxylation reactions of late C-3 hydroxylation pathways. (Note: one pumpkin enzyme encoded by G-9087, however, was shown to specifically catalyze the late C-3 hydroxylation of GA9 to GA4). Gibberellin 20-oxidase, catalyzes the removal of C-20, thereby forming the C19-skeleton in GA4. This enzyme performs the sequential oxidation of C-20 to the alcohol and aldehyde, followed by the removal of the C atom through formation of the 4, 10-lactone ring. The alcohol intermediates (GA15 and GA37) must be in their open lactone form (free alcohol) to be catalyzed by the enzyme. Those gibberellins are however extracted from plants in their closed δ-lactone form (gibberellin A15 (closed lactone form) and gibberellin A37 (closed lactone form)) which is no longer oxidized by GA20-oxidases. Although it is not certain whether this form occurs naturally in planta or is an artifact of the extraction procedure, it is interesting to note that spinach cell-free extracts contain an enzyme able to catalyze the conversion of the δ-lactone form to some free alcohol forms.
